Histidine Biosynthesis (SMP0644305)

Organism: Fusobacterium nucleatum subsp. vincentii 3_1_36A2
Category: Metabolite Pathway / Metabolic
Propagated by homology from SMP0000830

Summary
Histidine biosynthesis starts with a product of PRPP biosynthesis pathway, phosphoribosyl pyrophosphate which interacts with a hydrogen ion through an ATP phosphoribosyltransferase resulting in an pyrophosphate and a phosphoribosyl-ATP. The phosphoribosyl-ATP interacts with water through a phosphoribosyl-AMP cyclohydrolase / phosphoribosyl-ATP pyrophosphatase resulting in the release of pyrophosphate, hydrogen ion and a phosphoribosyl-AMP. The same enzyme proceeds to interact with phosphoribosyl-AMP and water resulting in a 1-(5'-Phosphoribosyl)-5-amino-4-imidazolecarboxamide. The product is then isomerized by a N-(5'-phospho-L-ribosyl-formimino)-5-amino-1-(5'-phosphoribosyl)-4-imidazolecarboxamide isomerase resulting in a PhosphoribosylformiminoAICAR-phosphate, which reacts with L-glutamine through an imidazole glycerol phosphate synthase resulting in a L-glutamic acid, hydrogen ion, 5-aminoimidazole-4-carboxamide and a D-erythro-imidazole-glycerol-phosphate. D-erythro-imidazole-glycerol-phosphate reacts with a imidazoleglycerol-phosphate dehydratase / histidinol-phosphatase, dehydrating the compound and resulting in a imidazole acetol-phosphate. Next, imidazole acetol-phosphate reacts with L-glutamic acid through a histidinol-phosphate aminotransferase, releasing oxoglutaric acid and L-histidinol-phosphate. The latter compound interacts with water and a imidazoleglycerol-phosphate dehydratase / histidinol-phosphatase resulting in L-histidinol and phosphate. L-histidinol interacts with a NAD-driven histidinol dehydrogenase resulting in a Histidinal. Histidinal in turn reacts with water in a NAD driven histidinal dehydrogenase resulting in L-Histidine. L-Histidine then represses ATP phosphoribosyltransferase, regulation its own biosynthesis.

Compounds and other labels in the diagram
1-(5'-Phosphoribosyl)-5-amino-4-imidazolecarboxamide; 5-Aminoimidazole-4-carboxamide; D-Erythro-imidazole-glycerol-phosphate; Histidinal; Hydrogen Ion; Imidazole acetol-phosphate; L-Glutamic acid; L-Glutamine; L-Histidine; L-Histidinol; L-histidinol-phosphate; NAD; NADH; NAD  H+; Oxoglutaric acid; Phosphate; Phosphoribosyl-AMP; Phosphoribosyl-ATP; PhosphoribosylformiminoAICAR-phosphate; Phosphoribosyl pyrophosphate; Pyrophosphate; Water